UMP biosynthesis via de novo pathway in Vreelandella aquamarina

Class: Pyrimidine metabolism. Proteins placed by automatic annotation (unreviewed entries).

Sub-pathway: (S)-dihydroorotate from bicarbonate
Step 1 of 3: carbamoyl-phosphate synthase (glutamine-hydrolyzing) (EC 6.3.5.5); glutaminase (EC 3.5.1.2). Genes: carA (HMEPL2_27560, A0A6F8XFG3)
  hydrogencarbonate + L-glutamine + 2 ATP + H2O = carbamoyl phosphate + L-glutamate + 2 ADP + phosphate + 2 H(+) [RHEA:18633]
  L-glutamine + H2O = L-glutamate + NH4(+) [RHEA:15889]
Step 1 of 3: carbamoyl-phosphate synthase (glutamine-hydrolyzing) (EC 6.3.5.5); carbamoyl-phosphate synthase (ammonia) (EC 6.3.4.16). Genes: carB (HMEPL2_27570, A0A6F8XDT8)
  hydrogencarbonate + L-glutamine + 2 ATP + H2O = carbamoyl phosphate + L-glutamate + 2 ADP + phosphate + 2 H(+) [RHEA:18633]
  hydrogencarbonate + NH4(+) + 2 ATP = carbamoyl phosphate + 2 ADP + phosphate + 2 H(+) [RHEA:18029]
Step 2 of 3: aspartate carbamoyltransferase (EC 2.1.3.2). Genes: pyrB (HMEPL2_25000, A0A1H8I1G8)
  carbamoyl phosphate + L-aspartate = N-carbamoyl-L-aspartate + phosphate + H(+) [RHEA:20013]
Step 3 of 3: dihydroorotase (EC 3.5.2.3). Genes: pyrC (HMEPL2_04700, A0A6F8X8B3)
  (S)-dihydroorotate + H2O = N-carbamoyl-L-aspartate + H(+) [RHEA:24296]

Sub-pathway: orotate from (S)-dihydroorotate (quinone route)
Step 1 of 1: dihydroorotate dehydrogenase (quinone) (EC 1.3.5.2). Genes: pyrD (HMEPL2_36670, A0A1N6CTL1)
  (S)-dihydroorotate + a quinone = orotate + a quinol [RHEA:30187]

Sub-pathway: UMP from orotate
Step 1 of 2: orotate phosphoribosyltransferase (EC 2.4.2.10). Genes: pyrE (HMEPL2_23840, A0A6F8XF81)
  orotidine 5'-phosphate + diphosphate = orotate + 5-phospho-alpha-D-ribose 1-diphosphate [RHEA:10380]
Step 2 of 2: orotidine-5'-phosphate decarboxylase (EC 4.1.1.23). Genes: pyrF (HMEPL2_00120, A0A0D7V0T5)
  orotidine 5'-phosphate + H(+) = UMP + CO2 [RHEA:11596]
